Alanine, aspartate and glutamate metabolism in unclassified Clostridiales 5 (metagenomic species pangenome msp_0541)
Subsystem of Gut microbiome atlas model msp_0541, a genome-scale metabolic model of unclassified Clostridiales 5 (metagenomic species pangenome msp_0541). It holds 16 reactions.
The model file names no subsystems; reactions are grouped by the subsystem or pathway that their identifiers have in BiGG, VMH, KEGG or MetaCyc, so a group may be only a fragment of its pathway.

1. 2-Oxoglutaramate amidohydrolase, EC 3.5.1.3
   H2O + 2-Oxoglutaramate -> NH3 + 2-Oxoglutarate  (cytosol)

2. L-Glutamate:NADP+ oxidoreductase (transaminating), EC 1.4.1.13
   NADPH + 2-Oxoglutarate + L-Glutamine + H+ -> NADP + 2 L-Glutamate  (cytosol)

3. L-Glutamate:ammonia ligase (ADP-forming), EC 6.3.1.2
   ATP + NH3 + L-Glutamate -> ADP + Phosphate + L-Glutamine + H+  (cytosol)

4. L-Glutamine amidohydrolase, EC 3.5.1.2, 3.5.1.38, 6.3.5.5
   H2O + L-Glutamine -> NH3 + L-Glutamate  (cytosol)

5. L-Glutamate 1-carboxy-lyase, EC 4.1.1.15, 4.1.1.19
   L-Glutamate + H+ -> CO2 + GABA  (cytosol)

6. 4-Aminobutanoate:2-oxoglutarate aminotransferase, EC 2.6.1.19
   2-Oxoglutarate + GABA <-> L-Glutamate + 4-Oxobutanoate  (cytosol)

7. L-Aspartate:2-oxoglutarate aminotransferase, EC 2.6.1.1
   2-Oxoglutarate + L-Aspartate <-> L-Glutamate + Oxaloacetate  (cytosol)

8. L-aspartate:L-glutamine amido-ligase (AMP-forming), EC 6.3.5.4
   H2O + ATP + L-Aspartate + L-Glutamine -> PPi + AMP + L-Glutamate + L-Asparagine  (cytosol)

9. L-Asparagine amidohydrolase, EC 3.5.1.1, 3.5.1.38
   H2O + L-Asparagine -> NH3 + L-Aspartate  (cytosol)

10. L-Aspartate:ammonia ligase (AMP-forming), EC 6.3.1.1
   ATP + NH3 + L-Aspartate -> PPi + AMP + L-Asparagine  (cytosol)

11. L-Aspartate ammonia-lyase, EC 3.5.1.38, 4.3.1.1
   L-Aspartate -> NH3 + Fumarate  (cytosol)

12. L-Citrulline:L-aspartate ligase (AMP-forming), EC 6.3.4.5
   ATP + L-Aspartate + Citrulline <-> PPi + AMP + L-Argininosuccinate  (cytosol)

13. N-(L-Argininosuccinate) arginie-lyase, EC 4.3.2.1
   L-Argininosuccinate -> L-Arginine + Fumarate  (cytosol)

14. L-Glutamine:D-fructose-6-phosphate aminotransferase (hexose, EC 2.6.1.16
   L-Glutamine + D-fructose-6-phosphate -> L-Glutamate + D-Glucosamine phosphate  (cytosol)

15. L-Glutamate:NADP+ oxidoreductase (deaminating), EC 1.4.1.3, 1.4.1.4
   NADPH + NH3 + 2-Oxoglutarate + H+ -> H2O + NADP + L-Glutamate  (cytosol)

16. 2-Oxosuccinamate amidohydrolase, EC 3.5.1.3
   H2O + 2-Oxosuccinamate -> NH3 + Oxaloacetate  (cytosol)